Arginine and proline metabolism - Massilia antarctica
KEGG pathway manc00330
Organism: Massilia antarctica (Prokaryotes > Bacteria > Betaproteobacteria > Massilia)
Derived from the reference map by orthology, which does not show that the pathway is active here.
Class: Metabolism > Amino acid metabolism

[Arginine succinyltransferase pathway, arginine => glutamate (module M00879, complete in this genome)]
1. L-Arginine => N2-Succinyl-L-arginine. Succinyl-CoA + L-Arginine <=> CoA + N2-Succinyl-L-arginine (R00832, EC 2.3.1.109). Catalysed by arginine N-succinyltransferase: astA (IV454_05700), IV454_05705.
2. N2-Succinyl-L-arginine => N2-Succinyl-L-ornithine. N2-Succinyl-L-arginine + 2 H2O <=> N2-Succinyl-L-ornithine + CO2 + 2 Ammonia (R04189, EC 3.5.3.23). Catalysed by succinylarginine dihydrolase: astB (IV454_05690).
3. N2-Succinyl-L-ornithine => N-Succinyl-L-glutamate 5-semialdehyde. N2-Succinyl-L-ornithine + 2-Oxoglutarate <=> N-Succinyl-L-glutamate 5-semialdehyde + L-Glutamate (R04217, EC 2.6.1.81). Catalysed by succinylornithine aminotransferase: astC (IV454_05710).
4. N-Succinyl-L-glutamate 5-semialdehyde => N-Succinyl-L-glutamate. N-Succinyl-L-glutamate 5-semialdehyde + NAD+ + H2O <=> N-Succinyl-L-glutamate + NADH + H+ (R05049, EC 1.2.1.71). Catalysed by succinylglutamic semialdehyde dehydrogenase: astD (IV454_05695).
5. N-Succinyl-L-glutamate => L-Glutamate. N-Succinyl-L-glutamate + H2O <=> L-Glutamate + Succinate (R00411, EC 3.5.1.96). Catalysed by succinylglutamate desuccinylase: IV454_05680.

[Proline biosynthesis, glutamate => proline (module M00015, complete in this genome)]
1. L-Glutamate => L-Glutamyl 5-phosphate. ATP + L-Glutamate <=> ADP + L-Glutamyl 5-phosphate (R00239, EC 2.7.2.11). Catalysed by glutamate 5-kinase: IV454_14575.
2. L-Glutamyl 5-phosphate => L-Glutamate 5-semialdehyde. L-Glutamate 5-semialdehyde + Orthophosphate + NADP+ <=> L-Glutamyl 5-phosphate + NADPH + H+ (R03313, EC 1.2.1.41). Catalysed by glutamate-5-semialdehyde dehydrogenase: IV454_05215.
3. L-Glutamate 5-semialdehyde <=> (S)-1-Pyrroline-5-carboxylate. L-Glutamate 5-semialdehyde <=> (S)-1-Pyrroline-5-carboxylate + H2O (R03314). Non-enzymatic.
4. (S)-1-Pyrroline-5-carboxylate <=> L-Proline. L-Proline + NADP+ <=> (S)-1-Pyrroline-5-carboxylate + NADPH + H+ (R01251, EC 1.5.1.2). Catalysed by pyrroline-5-carboxylate reductase: IV454_13580.

[Proline degradation, proline => glutamate (module M00970, complete in this genome)]
1. L-Proline => (S)-1-Pyrroline-5-carboxylate. L-Proline + Quinone <=> (S)-1-Pyrroline-5-carboxylate + Hydroquinone (R01253, EC 1.5.5.2). Catalysed by RHH-type transcriptional regulator, proline utilization regulon repressor / proline dehydrogenase / delta 1-pyrroline-5-carboxylate dehydrogenase: putA (IV454_08060).
2. (S)-1-Pyrroline-5-carboxylate <=> L-Glutamate 5-semialdehyde. L-Glutamate 5-semialdehyde <=> (S)-1-Pyrroline-5-carboxylate + H2O (R03314). Non-enzymatic.
3. L-Glutamate 5-semialdehyde => L-Glutamate. L-Glutamate 5-semialdehyde + NADP+ + H2O <=> L-Glutamate + NADPH + H+ (R13148, EC 1.2.1.88). Catalysed by RHH-type transcriptional regulator, proline utilization regulon repressor / proline dehydrogenase / delta 1-pyrroline-5-carboxylate dehydrogenase: putA.

[Proline metabolism (module M00972, partly present)]
1. L-Ornithine <=> L-Glutamate 5-semialdehyde. L-Ornithine + 2-Oxoglutarate <=> L-Glutamate 5-semialdehyde + L-Glutamate (R00667, EC 2.6.1.13). Catalysed by ornithine--oxo-acid transaminase: IV454_20180.
2. L-Glutamate 5-semialdehyde <=> (S)-1-Pyrroline-5-carboxylate. L-Glutamate 5-semialdehyde <=> (S)-1-Pyrroline-5-carboxylate + H2O (R03314). Non-enzymatic.
3. (S)-1-Pyrroline-5-carboxylate <=> L-Proline. L-Proline + NAD+ <=> (S)-1-Pyrroline-5-carboxylate + NADH + H+ (R01248, EC 1.5.1.2). Catalysed by pyrroline-5-carboxylate reductase: IV454_13580. Alternatively: Reaction R01251 (IV454_13580), as in step 4 of module M00015.
4. L-Proline => (S)-1-Pyrroline-5-carboxylate. Reaction R01253 (putA), as in step 1 of module M00970.

[Polyamine biosynthesis, arginine => agmatine => putrescine => spermidine (module M00133, partly present)]
1. L-Arginine => Agmatine. L-Arginine <=> Agmatine + CO2 (R00566, EC 4.1.1.19). Catalysed by arginine decarboxylase: IV454_22660.
2. Agmatine => Putrescine. Reaction R01157. No gene is listed for this step.
3. New starting compound: S-Adenosyl-L-methionine => S-Adenosylmethioninamine. S-Adenosyl-L-methionine + H+ <=> S-Adenosylmethioninamine + CO2 (R00178, EC 4.1.1.50). Catalysed by S-adenosylmethionine decarboxylase: speD (IV454_15690).
4. S-Adenosylmethioninamine + Putrescine => Spermidine. S-Adenosylmethioninamine + Putrescine <=> 5'-Methylthioadenosine + Spermidine (R01920, EC 2.5.1.16). Catalysed by spermidine synthase: IV454_15715, IV454_28415.

[Further reactions]
  N4-Acetylaminobutanal => 4-Acetamidobutanoate. N4-Acetylaminobutanal + NAD+ + H2O <=> 4-Acetamidobutanoate + NADH + H+ (R05050, EC 1.2.1.3). Catalysed by aldehyde dehydrogenase (NAD+): IV454_14305.
  gamma-L-Glutamylputrescine => gamma-Glutamyl-gamma-aminobutyraldehyde. gamma-L-Glutamylputrescine + H2O + Oxygen <=> gamma-Glutamyl-gamma-aminobutyraldehyde + Ammonia + Hydrogen peroxide (R07415, EC 1.4.3.-). Catalysed by gamma-glutamylputrescine oxidase: IV454_23305.
  4-Guanidinobutanamide => 4-Guanidinobutanoate. 4-Guanidinobutanamide + H2O <=> 4-Guanidinobutanoate + Ammonia (R03180, EC 3.5.1.4). Catalysed by amidase: IV454_25140.
  4-Guanidinobutanal => 4-Guanidinobutanoate. 4-Guanidinobutanal + NAD+ + H2O <=> 4-Guanidinobutanoate + NADH + H+ (R03177, EC 1.2.1.54). Catalysed by 4-guanidinobutyraldehyde dehydrogenase / NAD-dependent aldehyde dehydrogenase: IV454_04605.
  4-Aminobutyraldehyde => 4-Aminobutanoate. 4-Aminobutyraldehyde + NADP+ + H2O <=> 4-Aminobutanoate + NADPH + H+ (R01986, EC 1.2.1.3). Catalysed by aldehyde dehydrogenase (NAD+): IV454_14305.
  4-Aminobutyraldehyde => 4-Aminobutanoate. 4-Aminobutyraldehyde + NAD+ + H2O <=> 4-Aminobutanoate + NADH + H+ (R02549, EC 1.2.1.3, 1.2.1.-). Catalysed by aldehyde dehydrogenase (NAD+): IV454_14305; 4-guanidinobutyraldehyde dehydrogenase / NAD-dependent aldehyde dehydrogenase: IV454_04605.
  Putrescine => N-Acetylputrescine. Acetyl-CoA + Putrescine <=> CoA + N-Acetylputrescine (R01154, EC 2.3.1.57). Catalysed by diamine N-acetyltransferase: IV454_30070.
  Putrescine => 4-Aminobutyraldehyde. Putrescine + 2-Oxoglutarate <=> 4-Aminobutyraldehyde + L-Glutamate (R01155, EC 2.6.1.82). Catalysed by putrescine aminotransferase: IV454_20165.
  Putrescine => 4-Aminobutyraldehyde. Putrescine + Pyruvate <=> 4-Aminobutyraldehyde + L-Alanine (R08714, EC 2.6.1.113). Catalysed by putrescine---pyruvate transaminase: IV454_04635.
  Creatinine => N-Methylhydantoin. Creatinine + H2O <=> N-Methylhydantoin + Ammonia (R02922, EC 3.5.4.21). Catalysed by cytosine/creatinine deaminase: IV454_01925.
  L-Glutamate 5-semialdehyde => L-Glutamate. L-Glutamate 5-semialdehyde + NAD+ + H2O <=> L-Glutamate + NADH + H+ (R00245, EC 1.2.1.88). Catalysed by RHH-type transcriptional regulator, proline utilization regulon repressor / proline dehydrogenase / delta 1-pyrroline-5-carboxylate dehydrogenase: putA.
  (S)-1-Pyrroline-5-carboxylate => L-Glutamate. (S)-1-Pyrroline-5-carboxylate + NAD+ + 2 H2O <=> L-Glutamate + NADH + H+ (R00707, EC 1.2.1.88). Catalysed by RHH-type transcriptional regulator, proline utilization regulon repressor / proline dehydrogenase / delta 1-pyrroline-5-carboxylate dehydrogenase: putA.
  L-1-Pyrroline-3-hydroxy-5-carboxylate => Hydroxyproline. Hydroxyproline + NAD+ <=> L-1-Pyrroline-3-hydroxy-5-carboxylate + NADH + H+ (R03291, EC 1.5.1.2). Catalysed by pyrroline-5-carboxylate reductase: IV454_13580.
  L-1-Pyrroline-3-hydroxy-5-carboxylate => Hydroxyproline. Hydroxyproline + NADP+ <=> L-1-Pyrroline-3-hydroxy-5-carboxylate + NADPH + H+ (R03293, EC 1.5.1.2). Catalysed by pyrroline-5-carboxylate reductase: IV454_13580.
  L-4-Hydroxyglutamate semialdehyde => L-erythro-4-Hydroxyglutamate. L-erythro-4-Hydroxyglutamate + NADH + H+ <=> L-4-Hydroxyglutamate semialdehyde + NAD+ + H2O (R05051, EC 1.2.1.88). Catalysed by RHH-type transcriptional regulator, proline utilization regulon repressor / proline dehydrogenase / delta 1-pyrroline-5-carboxylate dehydrogenase: putA.
  L-1-Pyrroline-3-hydroxy-5-carboxylate => L-erythro-4-Hydroxyglutamate. L-1-Pyrroline-3-hydroxy-5-carboxylate + NAD+ + 2 H2O <=> L-erythro-4-Hydroxyglutamate + NADH + H+ (R04444, EC 1.2.1.88). Catalysed by RHH-type transcriptional regulator, proline utilization regulon repressor / proline dehydrogenase / delta 1-pyrroline-5-carboxylate dehydrogenase: putA.
  L-1-Pyrroline-3-hydroxy-5-carboxylate => L-erythro-4-Hydroxyglutamate. L-1-Pyrroline-3-hydroxy-5-carboxylate + NADP+ + 2 H2O <=> L-erythro-4-Hydroxyglutamate + NADPH + H+ (R04445, EC 1.2.1.88). Catalysed by RHH-type transcriptional regulator, proline utilization regulon repressor / proline dehydrogenase / delta 1-pyrroline-5-carboxylate dehydrogenase: putA.
  Peptide => L-Proline. Peptide + H2O <=> L-Proline + Peptide (R00135, EC 3.4.11.5). Catalysed by proline iminopeptidase: pip (IV454_08645).

[Modules complete in this genome]
  Proline biosynthesis, glutamate => proline (M00015)
  Arginine succinyltransferase pathway, arginine => glutamate (M00879)
  Proline degradation, proline => glutamate (M00970)
